Vesicle trafficking > post-Golgi trafficking > clathrin coated vesicle (CCV) machinery > AP-4 vacuole cargo adaptor complex > large subunit epsilon (AP4E)
Pisum sativum, MapMan bin assignment (PLAZA 5.0)

Identifier: 22.3.1.5.1
Parent bin: Vesicle trafficking > post-Golgi trafficking > clathrin coated vesicle (CCV) machinery > AP-4 vacuole cargo adaptor complex

Genes assigned to this bin (1):
- Psat4g108000
